Aminoacyl-tRNA biosynthesis in unclassified Lachnospiraceae (metagenomic species pangenome msp_1149)
Subsystem of Gut microbiome atlas model msp_1149, a genome-scale metabolic model of unclassified Lachnospiraceae (metagenomic species pangenome msp_1149). It holds 17 reactions.
The model file names no subsystems; reactions are grouped by the subsystem or pathway that their identifiers have in BiGG, VMH, KEGG or MetaCyc, so a group may be only a fragment of its pathway.

1. L-Tyrosine:tRNA(Tyr) ligase (AMP-forming), EC 6.1.1.1
   ATP + H+ + L-Tyrosine + tRNA(Tyr) → PPi + AMP + L-Tyrosyl-tRNA(Tyr)  (cytosol)

2. L-Alanine:tRNA(Ala) ligase (AMP-forming), EC 6.1.1.7
   ATP + L-Alanine + H+ + tRNA(Ala) → PPi + AMP + L-Alanyl-tRNA  (cytosol)

3. L-Asparagine:tRNA(Asn) ligase (AMP-forming), EC 6.1.1.22
   ATP + H+ + L-Asparagine + tRNA(Asn) → PPi + AMP + Asn-tRNA(Asn)  (cytosol)

4. L-Cysteine:tRNA(Cys) ligase (AMP-forming), EC 6.1.1.16
   ATP + H+ + L-Cysteine + tRNA(Cys) → PPi + AMP + L-Cysteinyl-tRNA(Cys)  (cytosol)

5. L-Glutamine:tRNA(Gln) ligase (AMP-forming), EC 6.1.1.18
   ATP + L-Glutamine + H+ + tRNA(Gln) → PPi + AMP + Gln-tRNA(Gln)  (cytosol)

6. Glycine:tRNA(Gly) ligase (AMP-forming), EC 6.1.1.14
   ATP + Glycine + H+ + tRNA(Gly) → PPi + AMP + Glycyl-tRNA(Gly)  (cytosol)

7. L-Histidine:tRNA(His) ligase (AMP-forming), EC 6.1.1.21
   ATP + H+ + L-Histidine + tRNA(His) → PPi + AMP + L-Histidyl-tRNA(His)  (cytosol)

8. L-Isoleucine:tRNA(Ile) ligase (AMP-forming), EC 6.1.1.5
   ATP + H+ + L-Isoleucine + tRNA(Ile) → PPi + AMP + L-Isoleucyl-tRNA(Ile)  (cytosol)

9. L-Leucine:tRNA(Leu) ligase (AMP-forming), EC 6.1.1.4
   ATP + H+ + L-Leucine + tRNA(Leu) → PPi + AMP + L-Leucyl-tRNA  (cytosol)

10. L-Methionine:tRNAMet ligase (AMP-forming), EC 6.1.1.10
   ATP + L-Methionine + H+ + tRNA(Met) → PPi + AMP + L-Methionyl-tRNA  (cytosol)

11. L-Phenylalanine:tRNA(Ala) ligase (AMP-forming), EC 6.1.1.20
   ATP + L-Phenylalanine + H+ + tRNA(Phe) → PPi + AMP + L-Phenylalanyl-tRNA(Phe)  (cytosol)

12. L-Proline:tRNA(Pro) ligase (AMP-forming), EC 6.1.1.15
   ATP + H+ + L-Proline + tRNA(Pro) → PPi + AMP + L-Prolyl-tRNA(Pro)  (cytosol)

13. L-Serine:tRNA(Ser) ligase (AMP-forming), EC 6.1.1.11
   ATP + L-Serine + tRNA(Ser) → PPi + AMP + L-Seryl-tRNA(Ser)  (cytosol)

14. L-Threonine:tRNA(Thr) ligase (AMP-forming), EC 6.1.1.3
   ATP + L-Threonine + tRNA(Thr) → PPi + AMP + L-Threonyl-tRNA(Thr)  (cytosol)

15. L-Tryptophan -tRNA(Trp) ligase (AMP-forming), EC 6.1.1.2
   ATP + L-Tryptophan + H+ + tRNA(Trp) → PPi + AMP + L-Tryptophanyl-tRNA(Trp)  (cytosol)

16. L-Valine:tRNAVal ligase (AMP-forming), EC 6.1.1.9
   ATP + H+ + L-Valine + tRNA(Val) → PPi + AMP + L-Valyl-tRNA(Val)  (cytosol)

17. L-Aspartate:tRNA(Asp) ligase (AMP-forming), EC 6.1.1.12, 6.1.1.23
   ATP + L-Aspartate + H+ + tRNA(Asp) → PPi + AMP + L-Aspartyl-tRNA(Asp)  (cytosol)